# Carbapenem biosynthesis - Anaerotruncus colihominis
KEGG pathway acol00332
Organism: Anaerotruncus colihominis (Prokaryotes > Bacteria > Clostridia > Anaerotruncus)
Derived from the reference map by orthology, which does not show that the pathway is active here.
Class: Metabolism > Biosynthesis of other secondary metabolites

## Reactions
L-Glutamate => L-Glutamyl 5-phosphate. ATP + L-Glutamate <=> ADP + L-Glutamyl 5-phosphate (R00239, EC 2.7.2.11). Catalysed by glutamate 5-kinase: proB (K5I23_04950).
L-Glutamyl 5-phosphate => L-Glutamate 5-semialdehyde. L-Glutamate 5-semialdehyde + Orthophosphate + NADP+ <=> L-Glutamyl 5-phosphate + NADPH + H+ (R03313, EC 1.2.1.41). Catalysed by glutamate-5-semialdehyde dehydrogenase: K5I23_04945.
